# D-Arabinose Degradation I (SMP0343166)

Organism: Citrobacter amalonaticus Y19
Category: Metabolite Pathway / Metabolic
Propagated by homology from SMP0002052

## Description
Wild-Type E.coli K-12 can not directly use D-arabinose as a sole source of carbon and energy; hence, E.coli uses the enzymes of the fucose degradation pathway to degrade D-arabinose for further utilization. D-arabinose can be metabolized to form dihydroxy-acetone phosphate for entering the central metabolism. Glycolaldehyde can be further catalyzed to form glycolic acid by lactaldehyde dehydrogenase.

## Compounds and other labels in the diagram
Adenosine monophosphate; Adenosine triphosphate; D-arabinopyranose; D-Ribulose; D-Ribulose-1-phosphate; Glycerone phosphate; Glycolaldehyde; Glycolic acid; Hydrogen Ion; NAD; NADH; Water